# CD44
Organism: Homo sapiens
Modification: phosphorylation
Evidence: text mining, prediction, high-throughput screens or automatic expansion of pathway diagrams; not curated as such by hand; the effect may be indirect
Protein name: CD44 antigen

Proteins and sites reported downstream:
- GSK3B: Ser9 [Sparser; PMID 25979842]
- NOS3: Ser1177 [REACH; PMID 34380333]
- PTK2: Tyr576 [Sparser; PMID 16293639]